# glysoja_030007 targets

Organism: Glycine soja
Source: PlantRegMap
Method: promoter motif matches that lie in conserved elements or pass the FunTFBS conservation filter

Targets with a functional binding site (FunTFBS) (182):
glysoja_000255 glysoja_000549 glysoja_000660 glysoja_002004 glysoja_002078 glysoja_002312 glysoja_002358 glysoja_002594 glysoja_003098 glysoja_003630 glysoja_003671 glysoja_003862 glysoja_004514 glysoja_004552 glysoja_004642 glysoja_004654 glysoja_004866 glysoja_004907 glysoja_005662 glysoja_005834 glysoja_006075 glysoja_006603 glysoja_006659 glysoja_006716 glysoja_007207
glysoja_007809 glysoja_008209 glysoja_008230 glysoja_008423 glysoja_008538 glysoja_008597 glysoja_008617 glysoja_008940 glysoja_009022 glysoja_009353 glysoja_010089 glysoja_010243 glysoja_010589 glysoja_010744 glysoja_010813 glysoja_010886 glysoja_011117 glysoja_011471 glysoja_011611 glysoja_011951 glysoja_012141 glysoja_012251 glysoja_012588 glysoja_012661 glysoja_012680
glysoja_012864 glysoja_012991 glysoja_013577 glysoja_013646 glysoja_013663 glysoja_014581 glysoja_014618 glysoja_014813 glysoja_015439 glysoja_015662 glysoja_015733 glysoja_015746 glysoja_016749 glysoja_017080 glysoja_017119 glysoja_017309 glysoja_017324 glysoja_017579 glysoja_018498 glysoja_018775 glysoja_019377 glysoja_019500 glysoja_019763 glysoja_020014 glysoja_020252
glysoja_020643 glysoja_021196 glysoja_021579 glysoja_022092 glysoja_022120 glysoja_022164 glysoja_022926 glysoja_023105 glysoja_023195 glysoja_023420 glysoja_023550 glysoja_023738 glysoja_023980 glysoja_024008 glysoja_024088 glysoja_024432 glysoja_024614 glysoja_024702 glysoja_024898 glysoja_025214 glysoja_025558 glysoja_025680 glysoja_025837 glysoja_025860 glysoja_026673
glysoja_026770 glysoja_026940 glysoja_027758 glysoja_027918 glysoja_028142 glysoja_028376 glysoja_028532 glysoja_028616 glysoja_028908 glysoja_028955 glysoja_029008 glysoja_029467 glysoja_029501 glysoja_029687 glysoja_029713 glysoja_029935 glysoja_030054 glysoja_030193 glysoja_030354 glysoja_030620 glysoja_030631 glysoja_030918 glysoja_031205 glysoja_031686 glysoja_031924
glysoja_031951 glysoja_032587 glysoja_032603 glysoja_032798 glysoja_032858 glysoja_032881 glysoja_032908 glysoja_033134 glysoja_033223 glysoja_033584 glysoja_033833 glysoja_034028 glysoja_034639 glysoja_034727 glysoja_035082 glysoja_035309 glysoja_035563 glysoja_035598 glysoja_035875 glysoja_036132 glysoja_036202 glysoja_036282 glysoja_036283 glysoja_036386 glysoja_036664
glysoja_036845 glysoja_037777 glysoja_038285 glysoja_038455 glysoja_039282 glysoja_039543 glysoja_039665 glysoja_039701 glysoja_039897 glysoja_040102 glysoja_040185 glysoja_040510 glysoja_040899 glysoja_042061 glysoja_042062 glysoja_042186 glysoja_042278 glysoja_042290 glysoja_042931 glysoja_043870 glysoja_044130 glysoja_045193 glysoja_046322 glysoja_046630 glysoja_046786
glysoja_047266 glysoja_047276 glysoja_047465 glysoja_049109 glysoja_049482 glysoja_049607 glysoja_049972

Targets with a motif in a conserved element (1341):
glysoja_000059, glysoja_000100, glysoja_000119, glysoja_000226, glysoja_000227, glysoja_000239, glysoja_000241, glysoja_000247, glysoja_000306, glysoja_000309, glysoja_000337, glysoja_000383, glysoja_000417, glysoja_000418, glysoja_000518, glysoja_000546, glysoja_000552, glysoja_000558, glysoja_000602, glysoja_000611, glysoja_000621, glysoja_000639, glysoja_000682, glysoja_000709, glysoja_000720,
glysoja_000722, glysoja_000727, glysoja_000748, glysoja_000821, glysoja_000911, glysoja_000940, glysoja_000967, glysoja_000976, glysoja_000983, glysoja_001017, glysoja_001029, glysoja_001073, glysoja_001088, glysoja_001097, glysoja_001109, glysoja_001130, glysoja_001187, glysoja_001191, glysoja_001192, glysoja_001204, glysoja_001294, glysoja_001304, glysoja_001343, glysoja_001375, glysoja_001385,
glysoja_001401, glysoja_001425, glysoja_001462, glysoja_001507, glysoja_001561, glysoja_001563, glysoja_001572, glysoja_001594, glysoja_001648, glysoja_001682, glysoja_001731, glysoja_001735, glysoja_001755, glysoja_001800, glysoja_001814, glysoja_001854, glysoja_001901, glysoja_001950, glysoja_002046, glysoja_002235, glysoja_002301, glysoja_002416, glysoja_002421, glysoja_002460, glysoja_002493,
glysoja_002565, glysoja_002576, glysoja_002603, glysoja_002644, glysoja_002727, glysoja_002739, glysoja_002754, glysoja_002786, glysoja_002790, glysoja_002833, glysoja_002836, glysoja_002848, glysoja_002869, glysoja_002892, glysoja_002998, glysoja_003005, glysoja_003040, glysoja_003056, glysoja_003058, glysoja_003181, glysoja_003233, glysoja_003256, glysoja_003367, glysoja_003384, glysoja_003425,
glysoja_003429, glysoja_003444, glysoja_003537, glysoja_003550, glysoja_003553, glysoja_003563, glysoja_003576, glysoja_003604, glysoja_003703, glysoja_003704, glysoja_003712, glysoja_003772, glysoja_003853, glysoja_003863, glysoja_003925, glysoja_003959, glysoja_003971, glysoja_003984, glysoja_004057, glysoja_004066, glysoja_004129, glysoja_004138, glysoja_004155, glysoja_004186, glysoja_004196,
glysoja_004313, glysoja_004368, glysoja_004384, glysoja_004622, glysoja_004639, glysoja_004758, glysoja_004765, glysoja_004781, glysoja_004788, glysoja_004835, glysoja_004867, glysoja_004912, glysoja_004919, glysoja_004973, glysoja_004985, glysoja_004994, glysoja_004997, glysoja_005002, glysoja_005124, glysoja_005147, glysoja_005198, glysoja_005211, glysoja_005274, glysoja_005313, glysoja_005337,
glysoja_005343, glysoja_005394, glysoja_005405, glysoja_005420, glysoja_005451, glysoja_005474, glysoja_005563, glysoja_005610, glysoja_005660, glysoja_005690, glysoja_005705, glysoja_005740, glysoja_005772, glysoja_005783, glysoja_005784, glysoja_005795, glysoja_005844, glysoja_005855, glysoja_005898, glysoja_005917, glysoja_005981, glysoja_006002, glysoja_006058, glysoja_006150, glysoja_006300,
glysoja_006340, glysoja_006369, glysoja_006441, glysoja_006444, glysoja_006537, glysoja_006554, glysoja_006575, glysoja_006618, glysoja_006714, glysoja_006915, glysoja_006923, glysoja_006960, glysoja_006983, glysoja_007103, glysoja_007123, glysoja_007209, glysoja_007210, glysoja_007287, glysoja_007291, glysoja_007319, glysoja_007351, glysoja_007378, glysoja_007480, glysoja_007556, glysoja_007570,
glysoja_007586, glysoja_007611, glysoja_007634, glysoja_007648, glysoja_007659, glysoja_007708, glysoja_007731, glysoja_007750, glysoja_007785, glysoja_007794, glysoja_007802, glysoja_007803, glysoja_007812, glysoja_007833, glysoja_007897, glysoja_007901, glysoja_007909, glysoja_007932, glysoja_007942, glysoja_007945, glysoja_007993, glysoja_008018, glysoja_008125, glysoja_008136, glysoja_008168,
glysoja_008203, glysoja_008204, glysoja_008217, glysoja_008398, glysoja_008414, glysoja_008430, glysoja_008440, glysoja_008460, glysoja_008471, glysoja_008477, glysoja_008516, glysoja_008536, glysoja_008576, glysoja_008639, glysoja_008682, glysoja_008813, glysoja_008860, glysoja_008866, glysoja_008879, glysoja_009047, glysoja_009060, glysoja_009099, glysoja_009119, glysoja_009158, glysoja_009177,
glysoja_009181, glysoja_009218, glysoja_009255, glysoja_009284, glysoja_009304, glysoja_009326, glysoja_009380, glysoja_009399, glysoja_009468, glysoja_009488, glysoja_009502, glysoja_009610, glysoja_009622, glysoja_009655, glysoja_009708, glysoja_009735, glysoja_009814, glysoja_009843, glysoja_009844, glysoja_009977, glysoja_010022, glysoja_010028, glysoja_010053, glysoja_010069, glysoja_010075,
glysoja_010094, glysoja_010125, glysoja_010134, glysoja_010166, glysoja_010225, glysoja_010234, glysoja_010289, glysoja_010393, glysoja_010413, glysoja_010426, glysoja_010443, glysoja_010470, glysoja_010483, glysoja_010512, glysoja_010577, glysoja_010599, glysoja_010644, glysoja_010709, glysoja_010718, glysoja_010734, glysoja_010749, glysoja_010754, glysoja_010828, glysoja_010844, glysoja_010858,
glysoja_010905, glysoja_010959, glysoja_011009, glysoja_011052, glysoja_011056, glysoja_011080, glysoja_011139, glysoja_011142, glysoja_011208, glysoja_011252, glysoja_011298, glysoja_011335, glysoja_011368, glysoja_011410, glysoja_011411, glysoja_011416, glysoja_011421, glysoja_011422, glysoja_011438, glysoja_011487, glysoja_011492, glysoja_011534, glysoja_011538, glysoja_011571, glysoja_011670,
glysoja_011702, glysoja_011718, glysoja_011722, glysoja_011746, glysoja_011807, glysoja_012008, glysoja_012066, glysoja_012126, glysoja_012222, glysoja_012268, glysoja_012349, glysoja_012375, glysoja_012414, glysoja_012417, glysoja_012465, glysoja_012494, glysoja_012505, glysoja_012518, glysoja_012522, glysoja_012526, glysoja_012535, glysoja_012544, glysoja_012553, glysoja_012568, glysoja_012581,
glysoja_012706, glysoja_012707, glysoja_012748, glysoja_012768, glysoja_012792, glysoja_012853, glysoja_012870, glysoja_012901, glysoja_012910, glysoja_013042, glysoja_013097, glysoja_013107, glysoja_013161, glysoja_013164, glysoja_013195, glysoja_013310, glysoja_013314, glysoja_013325, glysoja_013335, glysoja_013352, glysoja_013368, glysoja_013374, glysoja_013460, glysoja_013479, glysoja_013527,
glysoja_013578, glysoja_013680, glysoja_013790, glysoja_013796, glysoja_013816, glysoja_013818, glysoja_013821, glysoja_013822, glysoja_013831, glysoja_013845, glysoja_013888, glysoja_013889, glysoja_013893, glysoja_013939, glysoja_013942, glysoja_013944, glysoja_014045, glysoja_014049, glysoja_014074, glysoja_014085, glysoja_014108, glysoja_014110, glysoja_014139, glysoja_014141, glysoja_014153,
glysoja_014164, glysoja_014177, glysoja_014187, glysoja_014226, glysoja_014245, glysoja_014304, glysoja_014321, glysoja_014331, glysoja_014366, glysoja_014489, glysoja_014515, glysoja_014573, glysoja_014647, glysoja_014700, glysoja_014702, glysoja_014718, glysoja_014755, glysoja_014764, glysoja_014913, glysoja_014928, glysoja_014942, glysoja_014950, glysoja_014971, glysoja_015075, glysoja_015082,
glysoja_015091, glysoja_015132, glysoja_015198, glysoja_015205, glysoja_015303, glysoja_015309, glysoja_015316, glysoja_015342, glysoja_015354, glysoja_015359, glysoja_015360, glysoja_015397, glysoja_015410, glysoja_015426, glysoja_015435, glysoja_015440, glysoja_015477, glysoja_015485, glysoja_015572, glysoja_015670, glysoja_015717, glysoja_015728, glysoja_015741, glysoja_015780, glysoja_015794,
glysoja_015831, glysoja_015849, glysoja_015853, glysoja_015870, glysoja_015888, glysoja_015889, glysoja_015960, glysoja_015966, glysoja_015968, glysoja_015989, glysoja_015996, glysoja_016009, glysoja_016010, glysoja_016054, glysoja_016062, glysoja_016170, glysoja_016206, glysoja_016223, glysoja_016259, glysoja_016286, glysoja_016309, glysoja_016316, glysoja_016329, glysoja_016352, glysoja_016440,
glysoja_016594, glysoja_016641, glysoja_016734, glysoja_016790, glysoja_016826, glysoja_016840, glysoja_016882, glysoja_016885, glysoja_016901, glysoja_016908, glysoja_016983, glysoja_016985, glysoja_016991, glysoja_017112, glysoja_017123, glysoja_017294, glysoja_017312, glysoja_017321, glysoja_017354, glysoja_017422, glysoja_017518, glysoja_017525, glysoja_017546, glysoja_017649, glysoja_017656,
glysoja_017690, glysoja_017703, glysoja_017734, glysoja_017771, glysoja_017793, glysoja_017887, glysoja_017897, glysoja_017926, glysoja_017965, glysoja_018001, glysoja_018053, glysoja_018129, glysoja_018135, glysoja_018227, glysoja_018260, glysoja_018301, glysoja_018306, glysoja_018423, glysoja_018451, glysoja_018504, glysoja_018513, glysoja_018538, glysoja_018542, glysoja_018558, glysoja_018583,
glysoja_018640, glysoja_018694, glysoja_018700, glysoja_018729, glysoja_018896, glysoja_018936, glysoja_018984, glysoja_018987, glysoja_018991, glysoja_019051, glysoja_019106, glysoja_019142, glysoja_019144, glysoja_019262, glysoja_019290, glysoja_019305, glysoja_019414, glysoja_019443, glysoja_019467, glysoja_019470, glysoja_019471, glysoja_019486, glysoja_019510, glysoja_019514, glysoja_019522,
glysoja_019536, glysoja_019597, glysoja_019604, glysoja_019609, glysoja_019708, glysoja_019724, glysoja_019760, glysoja_019803, glysoja_019827, glysoja_019833, glysoja_019907, glysoja_019934, glysoja_019950, glysoja_019974, glysoja_020006, glysoja_020035, glysoja_020100, glysoja_020116, glysoja_020185, glysoja_020187, glysoja_020197, glysoja_020234, glysoja_020265, glysoja_020308, glysoja_020328,
glysoja_020336, glysoja_020347, glysoja_020379, glysoja_020425, glysoja_020438, glysoja_020464, glysoja_020471, glysoja_020571, glysoja_020616, glysoja_020621, glysoja_020628, glysoja_020642, glysoja_020653, glysoja_020688, glysoja_020698, glysoja_020753, glysoja_020812, glysoja_020861, glysoja_020872, glysoja_020921, glysoja_020964, glysoja_020967, glysoja_021016, glysoja_021105, glysoja_021114,
glysoja_021122, glysoja_021133, glysoja_021134, glysoja_021148, glysoja_021152, glysoja_021166, glysoja_021181, glysoja_021246, glysoja_021290, glysoja_021294, glysoja_021316, glysoja_021398, glysoja_021401, glysoja_021465, glysoja_021470, glysoja_021544, glysoja_021552, glysoja_021569, glysoja_021763, glysoja_021769, glysoja_021773, glysoja_021776, glysoja_021799, glysoja_021914, glysoja_022006,
glysoja_022030, glysoja_022052, glysoja_022100, glysoja_022171, glysoja_022225, glysoja_022285, glysoja_022298, glysoja_022315, glysoja_022352, glysoja_022388, glysoja_022401, glysoja_022446, glysoja_022466, glysoja_022488, glysoja_022548, glysoja_022560, glysoja_022562, glysoja_022676, glysoja_022736, glysoja_022753, glysoja_022788, glysoja_022846, glysoja_022877, glysoja_022895, glysoja_022934,
glysoja_023000, glysoja_023006, glysoja_023015, glysoja_023020, glysoja_023052, glysoja_023078, glysoja_023079, glysoja_023081, glysoja_023103, glysoja_023215, glysoja_023232, glysoja_023250, glysoja_023290, glysoja_023375, glysoja_023523, glysoja_023573, glysoja_023583, glysoja_023586, glysoja_023587, glysoja_023610, glysoja_023708, glysoja_023722, glysoja_023804, glysoja_023842, glysoja_023896,
glysoja_023902, glysoja_023944, glysoja_023945, glysoja_023959, glysoja_024035, glysoja_024116, glysoja_024151, glysoja_024161, glysoja_024204, glysoja_024243, glysoja_024297, glysoja_024335, glysoja_024367, glysoja_024371, glysoja_024436, glysoja_024475, glysoja_024476, glysoja_024488, glysoja_024489, glysoja_024518, glysoja_024626, glysoja_024697, glysoja_024718, glysoja_024730, glysoja_024783,
glysoja_024846, glysoja_024849, glysoja_024883, glysoja_024957, glysoja_024974, glysoja_024993, glysoja_025051, glysoja_025139, glysoja_025146, glysoja_025229, glysoja_025270, glysoja_025304, glysoja_025364, glysoja_025382, glysoja_025396, glysoja_025476, glysoja_025529, glysoja_025530, glysoja_025567, glysoja_025648, glysoja_025665, glysoja_025711, glysoja_025869, glysoja_025889, glysoja_025970,
glysoja_025997, glysoja_026004, glysoja_026041, glysoja_026053, glysoja_026094, glysoja_026106, glysoja_026111, glysoja_026137, glysoja_026138, glysoja_026223, glysoja_026232, glysoja_026282, glysoja_026296, glysoja_026324, glysoja_026333, glysoja_026380, glysoja_026433, glysoja_026435, glysoja_026508, glysoja_026532, glysoja_026548, glysoja_026558, glysoja_026598, glysoja_026672, glysoja_026682,
glysoja_026691, glysoja_026767, glysoja_026799, glysoja_026844, glysoja_026856, glysoja_026861, glysoja_026864, glysoja_026914, glysoja_026924, glysoja_026925, glysoja_026934, glysoja_026952, glysoja_027064, glysoja_027066, glysoja_027141, glysoja_027147, glysoja_027230, glysoja_027268, glysoja_027307, glysoja_027329, glysoja_027349, glysoja_027365, glysoja_027423, glysoja_027460, glysoja_027462,
glysoja_027505, glysoja_027528, glysoja_027529, glysoja_027588, glysoja_027634, glysoja_027670, glysoja_027720, glysoja_027731, glysoja_027779, glysoja_027824, glysoja_027827, glysoja_027848, glysoja_027874, glysoja_027890, glysoja_027894, glysoja_027941, glysoja_027999, glysoja_028019, glysoja_028024, glysoja_028026, glysoja_028094, glysoja_028108, glysoja_028156, glysoja_028159, glysoja_028191,
glysoja_028222, glysoja_028226, glysoja_028235, glysoja_028280, glysoja_028396, glysoja_028451, glysoja_028487, glysoja_028516, glysoja_028550, glysoja_028684, glysoja_028685, glysoja_028736, glysoja_028762, glysoja_028831, glysoja_028866, glysoja_028872, glysoja_028887, glysoja_028923, glysoja_028945, glysoja_028960, glysoja_028964, glysoja_028971, glysoja_028978, glysoja_028985, glysoja_028994,
glysoja_029108, glysoja_029123, glysoja_029133, glysoja_029149, glysoja_029173, glysoja_029207, glysoja_029210, glysoja_029231, glysoja_029263, glysoja_029331, glysoja_029347, glysoja_029471, glysoja_029477, glysoja_029481, glysoja_029595, glysoja_029599, glysoja_029614, glysoja_029657, glysoja_029681, glysoja_029717, glysoja_029744, glysoja_029797, glysoja_029902, glysoja_029974, glysoja_029979,
glysoja_030048, glysoja_030095, glysoja_030119, glysoja_030133, glysoja_030168, glysoja_030178, glysoja_030288, glysoja_030352, glysoja_030374, glysoja_030393, glysoja_030468, glysoja_030492, glysoja_030511, glysoja_030528, glysoja_030529, glysoja_030533, glysoja_030534, glysoja_030538, glysoja_030561, glysoja_030565, glysoja_030600, glysoja_030668, glysoja_030693, glysoja_030714, glysoja_030767,
glysoja_030801, glysoja_030854, glysoja_030889, glysoja_030908, glysoja_030955, glysoja_030978, glysoja_030986, glysoja_031007, glysoja_031082, glysoja_031133, glysoja_031213, glysoja_031241, glysoja_031271, glysoja_031288, glysoja_031351, glysoja_031383, glysoja_031399, glysoja_031456, glysoja_031468, glysoja_031487, glysoja_031503, glysoja_031504, glysoja_031583, glysoja_031589, glysoja_031649,
glysoja_031653, glysoja_031732, glysoja_031748, glysoja_031769, glysoja_031796, glysoja_031845, glysoja_031950, glysoja_031963, glysoja_032016, glysoja_032229, glysoja_032263, glysoja_032268, glysoja_032287, glysoja_032342, glysoja_032410, glysoja_032440, glysoja_032445, glysoja_032535, glysoja_032581, glysoja_032601, glysoja_032632, glysoja_032663, glysoja_032676, glysoja_032694, glysoja_032708,
glysoja_032709, glysoja_032736, glysoja_032816, glysoja_032837, glysoja_032866, glysoja_032904, glysoja_032921, glysoja_032963, glysoja_032990, glysoja_032992, glysoja_033023, glysoja_033026, glysoja_033038, glysoja_033045, glysoja_033182, glysoja_033222, glysoja_033227, glysoja_033329, glysoja_033346, glysoja_033389, glysoja_033435, glysoja_033494, glysoja_033536, glysoja_033545, glysoja_033550,
glysoja_033575, glysoja_033581, glysoja_033585, glysoja_033621, glysoja_033750, glysoja_033795, glysoja_033813, glysoja_033962, glysoja_033970, glysoja_033977, glysoja_034057, glysoja_034081, glysoja_034183, glysoja_034192, glysoja_034196, glysoja_034208, glysoja_034219, glysoja_034236, glysoja_034239, glysoja_034241, glysoja_034294, glysoja_034326, glysoja_034334, glysoja_034343, glysoja_034349,
glysoja_034366, glysoja_034437, glysoja_034442, glysoja_034443, glysoja_034464, glysoja_034521, glysoja_034609, glysoja_034631, glysoja_034688, glysoja_034734, glysoja_034814, glysoja_034821, glysoja_034930, glysoja_035064, glysoja_035106, glysoja_035165, glysoja_035196, glysoja_035200, glysoja_035233, glysoja_035239, glysoja_035252, glysoja_035278, glysoja_035281, glysoja_035327, glysoja_035433,
glysoja_035482, glysoja_035502, glysoja_035519, glysoja_035520, glysoja_035606, glysoja_035707, glysoja_035748, glysoja_035758, glysoja_035759, glysoja_035908, glysoja_035950, glysoja_035955, glysoja_035970, glysoja_036054, glysoja_036135, glysoja_036204, glysoja_036348, glysoja_036358, glysoja_036399, glysoja_036405, glysoja_036508, glysoja_036525, glysoja_036526, glysoja_036544, glysoja_036559,
glysoja_036571, glysoja_036736, glysoja_036737, glysoja_036818, glysoja_036831, glysoja_036842, glysoja_036871, glysoja_036873, glysoja_036962, glysoja_036988, glysoja_036996, glysoja_037014, glysoja_037042, glysoja_037090, glysoja_037150, glysoja_037154, glysoja_037204, glysoja_037205, glysoja_037233, glysoja_037246, glysoja_037261, glysoja_037281, glysoja_037353, glysoja_037389, glysoja_037390,
glysoja_037458, glysoja_037523, glysoja_037545, glysoja_037590, glysoja_037637, glysoja_037733, glysoja_037739, glysoja_037874, glysoja_037906, glysoja_037954, glysoja_037966, glysoja_037999, glysoja_038015, glysoja_038091, glysoja_038104, glysoja_038111, glysoja_038115, glysoja_038165, glysoja_038203, glysoja_038211, glysoja_038265, glysoja_038301, glysoja_038305, glysoja_038322, glysoja_038389,
glysoja_038401, glysoja_038407, glysoja_038451, glysoja_038497, glysoja_038536, glysoja_038556, glysoja_038590, glysoja_038622, glysoja_038698, glysoja_038721, glysoja_038745, glysoja_038829, glysoja_038851, glysoja_038904, glysoja_038958, glysoja_038969, glysoja_038980, glysoja_039061, glysoja_039090, glysoja_039224, glysoja_039408, glysoja_039485, glysoja_039517, glysoja_039575, glysoja_039620,
glysoja_039723, glysoja_039750, glysoja_039790, glysoja_039804, glysoja_039819, glysoja_039912, glysoja_039926, glysoja_040015, glysoja_040044, glysoja_040070, glysoja_040099, glysoja_040231, glysoja_040232, glysoja_040292, glysoja_040326, glysoja_040374, glysoja_040419, glysoja_040420, glysoja_040429, glysoja_040451, glysoja_040489, glysoja_040494, glysoja_040533, glysoja_040571, glysoja_040576,
glysoja_040580, glysoja_040622, glysoja_040635, glysoja_040641, glysoja_040700, glysoja_040740, glysoja_040846, glysoja_040870, glysoja_040887, glysoja_040904, glysoja_040926, glysoja_040928, glysoja_040936, glysoja_040941, glysoja_040957, glysoja_040990, glysoja_040994, glysoja_041039, glysoja_041055, glysoja_041120, glysoja_041133, glysoja_041257, glysoja_041263, glysoja_041419, glysoja_041482,
glysoja_041483, glysoja_041517, glysoja_041526, glysoja_041560, glysoja_041586, glysoja_041617, glysoja_041648, glysoja_041659, glysoja_041673, glysoja_041696, glysoja_041732, glysoja_041734, glysoja_041771, glysoja_041790, glysoja_041898, glysoja_041967, glysoja_042009, glysoja_042015, glysoja_042016, glysoja_042034, glysoja_042048, glysoja_042097, glysoja_042154, glysoja_042162, glysoja_042249,
glysoja_042297, glysoja_042412, glysoja_042484, glysoja_042494, glysoja_042516, glysoja_042528, glysoja_042625, glysoja_042656, glysoja_042685, glysoja_042709, glysoja_042787, glysoja_042847, glysoja_042878, glysoja_042881, glysoja_042933, glysoja_042937, glysoja_043046, glysoja_043098, glysoja_043101, glysoja_043135, glysoja_043179, glysoja_043288, glysoja_043305, glysoja_043402, glysoja_043453,
glysoja_043479, glysoja_043507, glysoja_043513, glysoja_043516, glysoja_043528, glysoja_043553, glysoja_043597, glysoja_043603, glysoja_043687, glysoja_043690, glysoja_043732, glysoja_043786, glysoja_043816, glysoja_043835, glysoja_043849, glysoja_043867, glysoja_043986, glysoja_044036, glysoja_044083, glysoja_044152, glysoja_044211, glysoja_044241, glysoja_044275, glysoja_044377, glysoja_044387,
glysoja_044407, glysoja_044461, glysoja_044475, glysoja_044491, glysoja_044528, glysoja_044551, glysoja_044579, glysoja_044616, glysoja_044623, glysoja_044663, glysoja_044708, glysoja_044730, glysoja_044770, glysoja_044816, glysoja_044828, glysoja_044845, glysoja_044847, glysoja_044870, glysoja_044918, glysoja_045286, glysoja_045450, glysoja_045457, glysoja_045506, glysoja_045520, glysoja_045613,
glysoja_045645, glysoja_045657, glysoja_045714, glysoja_045770, glysoja_045868, glysoja_045881, glysoja_046023, glysoja_046049, glysoja_046051, glysoja_046073, glysoja_046089, glysoja_046102, glysoja_046182, glysoja_046324, glysoja_046428, glysoja_046431, glysoja_046466, glysoja_046490, glysoja_046529, glysoja_046538, glysoja_046728, glysoja_046729, glysoja_046777, glysoja_046862, glysoja_046884,
glysoja_046904, glysoja_046943, glysoja_047101, glysoja_047181, glysoja_047257, glysoja_047258, glysoja_047372, glysoja_047421, glysoja_047513, glysoja_047579, glysoja_047740, glysoja_047809, glysoja_047841, glysoja_047879, glysoja_047890, glysoja_047898, glysoja_047901, glysoja_047903, glysoja_047920, glysoja_047943, glysoja_048003, glysoja_048028, glysoja_048086, glysoja_048098, glysoja_048288,
glysoja_048365, glysoja_048383, glysoja_048405, glysoja_048411, glysoja_048474, glysoja_048486, glysoja_048497, glysoja_048506, glysoja_048731, glysoja_048795, glysoja_048870, glysoja_049006, glysoja_049031, glysoja_049124, glysoja_049127, glysoja_049258, glysoja_049325, glysoja_049338, glysoja_049356, glysoja_049395, glysoja_049423, glysoja_049442, glysoja_049443, glysoja_049449, glysoja_049450,
glysoja_049515, glysoja_049592, glysoja_049701, glysoja_049747, glysoja_049751, glysoja_049781, glysoja_049825, glysoja_049981, glysoja_050032, glysoja_050040, glysoja_050046, glysoja_050053, glysoja_050114, glysoja_050184, glysoja_050213, glysoja_050225
